Reactions with no subsystem in Pseudomonas fulva 12 X
Subsystem of EMBL GEMs Pseudomonas fulva 12 X, a genome-scale metabolic model of Pseudomonas fulva 12 X. It holds 14 reactions and 10 genes.

- Nicotinamide adenine dinucleotide + 1-Propanol <=> H+ + Nicotinamide adenine dinucleotide - reduced + Propanal in the cytosol. Alcohol dehydrogenase (propanol) (EC 1.1.1.202), encoded by WP_041706590.1.
- Arsenate + Reduced thioredoxin => Arsenite + H2O + Oxidized thioredoxin in the cytosol. Arsenate reductase (thioredoxin) (EC 1.20.4.4), encoded by WP_013790364.1.
- L-Cysteine + H+ + Nicotinamide adenine dinucleotide phosphate - reduced => L-Alanine + Hydrogen sulfide + Nicotinamide adenine dinucleotide phosphate in the cytosol. Cysteine lyase (nadph), encoded by WP_013791813.1.
- 0.000215957 10-Formyltetrahydrofolate + 0.497466 L-Alanine + 0.000215957 S-Adenosyl-L-methionine + 0.286451 L-Arginine + 0.233442 L-Asparagine + 0.233442 L-Aspartate + 52.4155 ATP + 0.00504062 Calcium + 0.00504062 Chloride + 0.000557809 Coenzyme A + 9.68419e-05 Co2+ + 0.129292 CTP + 0.000686609 Cu2+ + 0.0886878 L-Cysteine + 0.0253397 DATP + 0.0261638 DCTP + 0.0261638 DGTP + 0.0253397 DTTP + 0.000215957 Flavin adenine dinucleotide oxidized + 0.00650293 Fe2+ + 0.00756142 Fe3+ + 0.254849 L-Glutamine + 0.254849 L-Glutamate + 0.59329 Glycine + 0.208303 GTP + 47.0666 H2O + 0.0917461 L-Histidine + 0.281354 L-Isoleucine + 0.189029 Potassium + 0.436303 L-Leucine + 0.332324 L-Lysine + 0.148832 L-Methionine + 0.00840103 Magnesium + 0.000215957 5,10-Methylenetetrahydrofolate + 0.000669178 Mn2+ + 9.68419e-05 Menaquinol 8 + 0.00177318 Nicotinamide adenine dinucleotide + 0.000432883 Nicotinamide adenine dinucleotide phosphate + 0.179414 L-Phenylalanine + 0.214074 L-Proline + 0.000215957 Pyridoxal 5'-phosphate + 0.000215957 Riboflavin + 0.208977 L-Serine + 0.004201 Sulfate + 0.000215957 5,6,7,8-Tetrahydrofolate + 0.000215957 Thiamine diphosphate + 0.245675 L-Threonine + 0.0550478 L-Tryptophan + 0.133541 L-Tyrosine + 0.0968419 Undecaprenyl-diphospho-N-acetylmuramoyl-(N-acetylglucosamine)-L-ala-D-glu-meso-2,6-diaminopimeloyl-D-ala-D-ala + 0.139553 UTP + 0.409798 L-Valine + 0.000330231 Zinc => 52.2462 ADP + 52.2462 H+ + 52.242 Phosphate + 0.749462 Diphosphate in the cytosol. Biomass reaction, no gene assigned.
- O-Acetyl-L-serine + Thiosulfate => Acetate + S-Sulfo-L-cysteine in the cytosol. CYSS2 (EC 2.5.1.47), encoded by WP_041706280.1.
- (S)-3-Hydroxydodecanoyl-CoA <=> H2O + Trans Dodec 2 enoyl CoA in the cytosol. 3 hydroxyacyl CoA dehydratase  3 hydroxydodecanoyl CoA, encoded by WP_013792347.1.
- Glutaredoxin (oxidized) + 2 Reduced glutathione => Glutaredoxin (reduced) + Oxidized glutathione in the cytosol. Glutaredoxin reductase (EC 1.8.4.2), encoded by WP_013792304.1 or WP_013792983.1.
- 3-Oxohexanoyl-CoA + Coenzyme A => Acetyl-CoA + Butanoyl-CoA in the cytosol. 3-ketoacyl-CoA thiolase (EC 2.3.1.9), encoded by WP_013789656.1 or WP_013792008.1 or WP_013792471.1.
- Acetoacetyl-CoA + Acetyl-CoA + H2O => Coenzyme A + H+ + Hydroxymethylglutaryl CoA in the cytosol. Hydroxymethylglutaryl CoA synthase (ir) (EC 2.3.3.10), no gene assigned.
- 3-Oxooctanoyl-CoA + Coenzyme A => Acetyl-CoA + Hexanoyl-CoA (n-C6:0CoA) in the cytosol. 3-ketoacyl-CoA thiolase (EC 2.3.1.9), encoded by WP_013789656.1 or WP_013792008.1.
- 3-Oxodecanoyl-CoA + Coenzyme A => Acetyl-CoA + Octanoyl-CoA (n-C8:0CoA) in the cytosol. 3-ketoacyl-CoA thiolase (EC 2.3.1.9), encoded by WP_013789656.1 or WP_013792008.1.
- 3-Oxododecanoyl-CoA + Coenzyme A => Acetyl-CoA + Decanoyl-CoA (n-C10:0CoA) in the cytosol. 3-ketoacyl-CoA thiolase (EC 2.3.1.9), encoded by WP_013789656.1 or WP_013792008.1.
- 3-Oxotetradecanoyl-CoA + Coenzyme A => Acetyl-CoA + Dodecanoyl-CoA (n-C12:0CoA) in the cytosol. 3-ketoacyl-CoA thiolase (EC 2.3.1.9), encoded by WP_013789656.1 or WP_013792008.1.
- 3-Oxohexadecanoyl-CoA + Coenzyme A => Acetyl-CoA + Tetradecanoyl-CoA (n-C14:0CoA) in the cytosol. 3-ketoacyl-CoA thiolase (EC 2.3.1.9), encoded by WP_013789656.1 or WP_013792008.1.

Genes: WP_041706590.1, WP_013790364.1, WP_013791813.1, WP_041706280.1, WP_013792347.1, WP_013792304.1, WP_013792983.1, WP_013789656.1, WP_013792008.1, WP_013792471.1